Pathway: Quorum sensing - Nocardioides renjunii
KEGG pathway nrn02024
Organism: Nocardioides renjunii (Prokaryotes > Bacteria > Actinomycetota > Nocardioides)
The steps and any description are KEGG's general ones. This genome's genes are matched to them by orthology.
Only part of this genome's gene assignments is listed here.
Class: Cellular Processes > Cellular community - prokaryotes

## Genes
* SHK17_04205: ABC transporter substrate-binding protein [K01999]
* SHK17_09100: branched-chain amino acid ABC transporter substrate-binding protein [K01999]
* secA (SHK17_05535): preprotein translocase subunit SecA [K03070; EC 7.4.2.8]
* secE (SHK17_03145): preprotein translocase subunit SecE [K03073]
* secG (SHK17_12090): preprotein translocase subunit SecG [K03075]
* secY (SHK17_04030): preprotein translocase subunit SecY [K03076]
* ffh (SHK17_13990): signal recognition particle subunit SRP54 [K03106; EC 3.6.5.4]
* ftsY (SHK17_14020): fused signal recognition particle receptor [K03110]
* yajC (SHK17_12585): preprotein translocase subunit YajC [K03210]
* yidC (SHK17_05070): YidC/Oxa1 family membrane protein insertase [K03217]
* yidC (SHK17_21125): YidC/Oxa1 family membrane protein insertase [K03217]
* ribD (SHK17_11550): diaminohydroxyphosphoribosylaminopyrimidine deaminase / 5-amino-6-(5-phosphoribosylamino)uracil reductase [K11752; EC 3.5.4.26, 1.1.1.193]
* secD (SHK17_17530): SecD/SecF fusion protein [K12257]
